thiosulfate disproportionation IV (rhodanese)

Organism: Oryza sativa japonica
Source: OryzaCyc PMN 17 (computationally predicted pathway/genome database)

Reactions in order:
1. thiosulfate + hydrogen cyanide => 2 H+ + sulfite + thiocyanate (EC 2.8.1.1; THIOSULFATE-SULFURTRANSFERASE-RXN)
   enzyme: thiosulfate sulfurtransferase, encoded by Os02g0157600, Os06g0725000, Os02g0167100, Os02g0102300, Os12g0428000, Os04g0249600, Os12g0608600

Genes (7): Os02g0157600, Os06g0725000, Os02g0167100, Os02g0102300, Os12g0428000, Os04g0249600, Os12g0608600

Identifier: PWY-5350
Pathway class: Thiosulfate Disproportionation
References: PMID 4552952, 6357923, 18685272, 10788330, 37237993, 3480285

Summary:
Supporting evidence for this pathway in Oryza sativa Japonica Group: Enzyme(s) that catalyzes one or more of the key reactions in this pathway were predicted in Oryza sativa Japonica Group. Summary from MetaCyc: General Background The inorganic sulfur compound thiosulfate contains two sulfur atoms: a sulfone-sulfur (oxidation state +V), and a sulfane-sulfur (oxidation state -I). At low pH thiosulfate decomposes spontaneously to sulfite and elemental sulfur [PMID 4552952]. At neutral pH the compound is relatively stable, but several types of bacteria can catalyze its disproportionation in a process in which thiosulfate serves as both an electron donor and an electron acceptor. Several types of enzymes have been described that are able to catalyze the disproportionation of thiosulfate. These enzymes have been differentiated based on the nature of the electron donor: some enzymes require thiols for this purpose, some utilize cytochrome c3, which receives the electrons from molecular hydrogen via a hydrogenase, some accept the electrons from the quinone pool, and some have only been active in vitro when coupled to cyanide. These four classes of enzymes are described in the pathways thiosulfate disproportionation I (thiol-dependent), thiosulfate disproportionation II (cytochrome), thiosulfate disproportionation III (quinone), and thiosulfate disproportionation IV (rhodanese), respectively. About This Pathway Thiosulfate sulfurtransferase is more often referred to by the name rhodanese, from the German word for thiocyanate, "rhodanid". The enzyme catalyzes the transfer of a sulfur atom from suitable sulfur donors to nucleophilic sulfur acceptors. The original description of rhodanese, purified from bovine mitochondria, used thiosulfate and cyanide for this purpose. Rhodanese is a widespread enzyme, and has been detected in many major phyla, both prokaryotic and eukaryotic [PMID 6357923]. Despite its ubiquity, the physiological role of rhodanese has not yet been established unambiguously. It has been suggested that rhodanese is involved in detoxification of cyanide in both mammals [PMID 3073057, 10762072] and bacteria [PMID 18685272]. It has also been proposed that rhodanese, using the dithiol dihydrolipoate as the sulfur acceptor, may act as a sulfur insertase involved in the formation of iron-sulfur clusters in proteins such as ferredoxin [PMID 6430704, 2983992]. Rhodanese performs the reaction by a double displacement formal mechanism. The crystal structure of rhodanese from Azotobacter vinelandii has been determined at 1.8 Å, and the study revealed that the active form of the enzyme contains a persulfide, where a sulfur is attached to the active cysteine residue [PMID 10788330]. Monothiols such as glutathione have been reported to be poor substrates for rhodanese [PMID 14086740, 5333153, 10735872]. However, more recent work has suggested that at least some rhodanese enzymes utilize glutathione as their major sulfur receipient [PMID 37237993]. The distinction between thiosulfate reductase and rhodanese is not always straight forward. For example, Aird et al purified an enzyme from Acinetobacter calcoaceticus that could catalyze either reaction under different conditions [PMID 3480285].
